Pathway: mRNA surveillance pathway - Pimephales promelas (fathead minnow)
KEGG pathway pprm03015
Organism: Pimephales promelas (fathead minnow) (Eukaryotes > Animals > Fishes > Cypriniformes)
Genes are placed on KEGG's reference pathway by orthology. The organism may not use every step.
Class: Genetic Information Processing > Translation

The mRNA surveillance pathway is a quality control mechanism that detects and degrades abnormal mRNAs. These pathways include nonsense-mediated mRNA decay (NMD), nonstop mRNA decay (NSD), and no-go decay (NGD). NMD is a mechanism that eliminates mRNAs containing premature translation-termination codons (PTCs). In vertebrates, PTCs trigger efficient NMD when located upstream of an exon junction complex (EJC). Upf3, together with Upf1 and Upf2, may signal the presence of the PTC to the 5'end of the transcript, resulting in decapping and rapid exonucleolytic digestion of the mRNA. In the NSD pathway, which targets mRNAs lacking termination codons, the ribosome is believed to translate through the 3' untranslated region and stall at the end of the poly(A) tail. NSD involves an eRF3-like protein, Ski7p, which is hypothesized to bind the empty A site of the ribosome and recruit the exosome to degrade the mRNA from the 3' end. NGD targets mRNAs with stalls in translation elongation for endonucleolytic cleavage in a process involving the Dom34 and Hbs1 proteins.

[Interactions and regulation (reference wiring, genes placed by orthology)]
* ncbp1 binds ncbp2 and upf1.
* nudt21 binds cpsf6.
* clp1 binds pcf11.
* The complex of fip1l1b/fip1l1a + cpsf3 + cpsf2 + cpsf1 + cpsf4 binds the complex of wdr33 + wdr82 + ppp1cc group (ppp1cc, ppp1cbl, ppp1caa, ppp1cab, ppp1cb) + ssu72.
* nxf1a/nxf1b binds nxt2.
* sympk binds the complex of cstf1 + cstf2 + cstf3.
* msi1b group (msi1b, dazap1, msi2b, msi2a, msi1a) binds pabpc4 group (pabpc4, pabpc1a, pabpc1b, 120471095 [PABPC], 120491085 [PABPC]).
* etf1a/etf1b binds the complex of upf1 + upf2 + upf3b/upf3a.
* The complex of upf1 + upf2 + upf3b/upf3a binds gspt1/gspt1l.
* gspt1/gspt1l binds pabpc4 group.
* smg1 binds ppp2caa group (ppp2caa, ppp2cab, ppp2cb, ppp2r1ba, ppp2r1bb, ppp2r2ba, ppp2r2d, ppp2r2ca, ppp2r2aa, ppp2r2cb, ppp2r2ab, ppp2r3c, ppp2r3a, ppp2r3b, ppp2r5eb, ppp2r5b, ppp2r5ca, ppp2r5cb, ppp2r5d, ppp2r5ea, ppp2r5a, 120472068 [PPP2R1], 120493420 [PPP2R5]) and smg7.
* smg1 activates upf1 by phosphorylation and binding.
* smg7 binds smg5/120488123 [SMG5] and upf1.
* smg5/120488123 [SMG5] binds upf1.
* ppp2caa group binds smg5/120488123 [SMG5] and smg6.
* smg6 binds upf1.
* hbs1l binds pelo.

[Genes]
* 120485401: mRNA cap guanine-N7 methyltransferase-like [K00565; EC 2.1.1.56]
* rnmt (120485452): mRNA cap guanine-N7 methyltransferase [K00565; EC 2.1.1.56]
* etf1a (120473237): eukaryotic peptide chain release factor subunit 1 [K03265]
* etf1b (120481605): eukaryotic peptide chain release factor subunit 1b [K03265]
* gspt1 (120488787): eukaryotic peptide chain release factor GTP-binding subunit ERF3A [K03267]
* gspt1l (120489617): G1 to S phase transition 1, like [K03267]
* ppp2r1ba (120472054): protein phosphatase 2, regulatory subunit A, beta a [K03456]
* 120472068: serine/threonine-protein phosphatase 2A 65 kDa regulatory subunit A beta isoform-like [K03456]
* ppp2r1bb (120478785): serine/threonine-protein phosphatase 2A 65 kDa regulatory subunit A beta isoform [K03456]
* ppp2r2ba (120461096): serine/threonine-protein phosphatase 2A 55 kDa regulatory subunit B beta isoform isoform X1 [K04354]
* ppp2r2d (120474755): serine/threonine-protein phosphatase 2A 55 kDa regulatory subunit B delta isoform [K04354]
* ppp2r2ca (120481203): protein phosphatase 2, regulatory subunit B, gamma a [K04354]
* ppp2r2aa (120481342): serine/threonine-protein phosphatase 2A 55 kDa regulatory subunit B alpha isoform [K04354]
* ppp2r2cb (120481591): serine/threonine-protein phosphatase 2A 55 kDa regulatory subunit B beta isoform [K04354]
* ppp2r2ab (120482699): serine/threonine-protein phosphatase 2A 55 kDa regulatory subunit B alpha isoform [K04354]
* ppp2caa (120461083): protein phosphatase 2 catalytic subunit alpha a [K04382; EC 3.1.3.16]
* ppp2cab (120473669): serine/threonine-protein phosphatase 2A catalytic subunit alpha isoform [K04382; EC 3.1.3.16]
* ppp2cb (120482124): serine/threonine-protein phosphatase 2A catalytic subunit beta isoform [K04382; EC 3.1.3.16]
* sympk (120472028): symplekin isoform X1 [K06100]
* ppp1cc (120471633): serine/threonine-protein phosphatase PP1-gamma catalytic subunit A [K06269; EC 3.1.3.16]
* ppp1cbl (120480139): serine/threonine-protein phosphatase PP1-beta catalytic subunit-like [K06269; EC 3.1.3.16]
* ppp1caa (120489500): protein phosphatase 1, catalytic subunit, alpha isozyme a [K06269; EC 3.1.3.16]
* ppp1cab (120492853): protein phosphatase 1, catalytic subunit, alpha isozyme b [K06269; EC 3.1.3.16]
* ppp1cb (120494687): serine/threonine-protein phosphatase PP1-beta catalytic subunit [K06269; EC 3.1.3.16]
* pelo (120492933): protein pelota homolog [K06965]
* smg1 (120490285): serine/threonine-protein kinase SMG1 isoform X1 [K08873; EC 2.7.11.1]
* smg6 (120482135): telomerase-binding protein EST1A [K11124; EC 3.1.-.-]
* 120488123: protein SMG5-like [K11125]
* smg5 (120488256): protein SMG5-like [K11125]
* ppp2r3c (120480038): serine/threonine-protein phosphatase 2A regulatory subunit B'' subunit gamma [K11583]
* ppp2r3c (120480046): serine/threonine-protein phosphatase 2A regulatory subunit B'' subunit gamma-like [K11583]
* ppp2r3a (120482447): serine/threonine-protein phosphatase 2A regulatory subunit B'' subunit alpha isoform X1 [K11583]
* ppp2r3b (120490359): serine/threonine-protein phosphatase 2A regulatory subunit B'' subunit beta isoform X1 [K11583]
* ppp2r5eb (120463122): protein phosphatase 2, regulatory subunit B', epsilon [K11584]
* ppp2r5b (120470182): serine/threonine-protein phosphatase 2A 56 kDa regulatory subunit beta isoform isoform X1 [K11584]
* ppp2r5ca (120477696): serine/threonine-protein phosphatase 2A 56 kDa regulatory subunit gamma isoform isoform X1 [K11584]
* ppp2r5cb (120492002): protein phosphatase 2, regulatory subunit B', gamma b isoform X1 [K11584]
* ppp2r5d (120492328): serine/threonine-protein phosphatase 2A 56 kDa regulatory subunit delta isoform [K11584]
* 120493420: serine/threonine-protein phosphatase 2A 56 kDa regulatory subunit alpha isoform-like [K11584]
* ppp2r5ea (120493807): protein phosphatase 2, regulatory subunit B', epsilon [K11584]
* ppp2r5a (120493831): serine/threonine-protein phosphatase 2A 56 kDa regulatory subunit alpha isoform-like [K11584]
* ddx39b (120485165): DEAD (Asp-Glu-Ala-Asp) box polypeptide 39B [K12812; EC 5.6.2.7]
* acin1b (120462579): apoptotic chromatin condensation inducer 1b [K12875]
* acin1a (120465051): apoptotic chromatin condensation inducer in the nucleus isoform X1 [K12875]
* rbm8a (120488444): RNA-binding protein 8A [K12876]
* magoh (120483047): protein mago nashi homolog [K12877]
* alyref (120472140): THO complex subunit 4 [K12881]
* ncbp1 (120460845): nuclear cap-binding protein subunit 1 [K12882]
* ncbp2 (120468643): nuclear cap-binding protein subunit 2 [K12883]
* eif4a3 (120492129): eukaryotic initiation factor 4A-III [K13025; EC 5.6.2.7]
* taf15 (120465209): RNA-binding protein FUS [K13098]
* fus (120489595): RNA-binding protein FUS [K13098]
* pnn (120479973): pinin [K13114]
* pabpc4 (120459309): polyadenylate-binding protein 4 isoform X1 [K13126]
* 120471095: polyadenylate-binding protein 1-like [K13126]
* pabpc1a (120471102): polyadenylate-binding protein 1A [K13126]
* pabpc1b (120485196): polyadenylate-binding protein 1b isoform X1 [K13126]
* 120491085: embryonic polyadenylate-binding protein-like [K13126]
* srrm1 (120495410): serine/arginine repetitive matrix protein 1 isoform X1 [K13171]
* rngtt (120474125): mRNA-capping enzyme [K13917; EC 2.7.7.50, 3.6.1.74]
* nxf1a (120460699): nuclear RNA export factor 1 [K14284]
* nxf1b (120494664): nuclear RNA export factor 1 [K14284]
* nxt2 (120460848): NTF2-related export protein 2 [K14285]
* pym1 (120475521): partner of Y14 and mago [K14294]
* casc3 (120489610): protein CASC3 isoform X1 [K14323]
* sap18 (120467100): histone deacetylase complex subunit SAP18 [K14324]
* rnps1 (120463213): RNA-binding protein with serine-rich domain 1 isoform X1 [K14325]
* upf1 (120474947): regulator of nonsense transcripts 1 isoform X1 [K14326; EC 5.6.2.5, 5.6.2.3]
* upf2 (120471062): regulator of nonsense transcripts 2 isoform X1 [K14327]
* upf3b (120474415): regulator of nonsense transcripts 3B [K14328]
* upf3a (120489808): regulator of nonsense transcripts 3A isoform X1 [K14328]
* papolg (120473300): poly(A) polymerase gamma isoform X1 [K14376; EC 2.7.7.19]
* papola (120493450): poly(A) polymerase alpha isoform X1 [K14376; EC 2.7.7.19]
* pabpn1 (120475912): polyadenylate-binding protein 2 isoform X1 [K14396]
* pabpn1l (120492611): embryonic polyadenylate-binding protein 2 [K14396]
* nudt21 (120487815): cleavage and polyadenylation specificity factor subunit 5 isoform X1 [K14397]
* cpsf6 (120470898): cleavage and polyadenylation specificity factor subunit 6 isoform X1 [K14398]
* clp1 (120461161): polyribonucleotide 5'-hydroxyl-kinase Clp1 [K14399; EC 2.7.1.78]
* pcf11 (120494682): pre-mRNA cleavage complex 2 protein Pcf11 [K14400]
* cpsf1 (120485374): cleavage and polyadenylation specificity factor subunit 1 [K14401]
* cpsf2 (120492100): cleavage and polyadenylation specificity factor subunit 2 [K14402]
* cpsf3 (120493962): cleavage and polyadenylation specificity factor subunit 3 [K14403; EC 3.1.27.-]
* cpsf4 (120489972): cleavage and polyadenylation specificity factor subunit 4 isoform X1 [K14404]
* fip1l1b (120481292): pre-mRNA 3'-end-processing factor FIP1 isoform X1 [K14405]
* fip1l1a (120493738): pre-mRNA 3'-end-processing factor FIP1 [K14405]
* cstf1 (120480811): cleavage stimulation factor subunit 1 [K14406]
* cstf2 (120465751): cleavage stimulation factor subunit 2 isoform X1 [K14407]
* cstf3 (120459960): cleavage stimulation factor subunit 3 [K14408]
* smg7 (120465024): protein SMG7 isoform X1 [K14409]
* msi1b (120473498): RNA-binding protein Musashi homolog 1b isoform X1 [K14411]
* dazap1 (120476409): DAZ-associated protein 1 isoform X1 [K14411]
* msi2b (120478996): RNA-binding protein Musashi homolog 2b isoform X1 [K14411]
* msi2a (120481865): RNA-binding protein Musashi homolog 2a isoform X1 [K14411]
* msi1a (120490055): RNA-binding protein Musashi homolog 1-like isoform X1 [K14411]
* hbs1l (120462900): HBS1-like protein isoform X1 [K14416]
* wdr82 (120491599): WD repeat-containing protein 82 [K14962]
* wdr33 (120461356): LOW QUALITY PROTEIN: pre-mRNA 3' end processing protein WDR33 [K15542]
* ssu72 (120486479): RNA polymerase II subunit A C-terminal domain phosphatase SSU72 [K15544; EC 3.1.3.16]
* ddx19a (120463701): ATP-dependent RNA helicase DDX19A isoform X1 [K18655; EC 5.6.2.7]
* 120473417: ATP-dependent RNA helicase DDX19A [K18655; EC 5.6.2.7]
* ddx19b (120473419): ATP-dependent RNA helicase DDX19A [K18655; EC 5.6.2.7]
* gle1 (120489889): nucleoporin GLE1-like [K18723]
* tardbpb (120459826): TAR DNA-binding protein 43 [K23600]
* tardbpa (120463715): TAR DNA binding protein, like isoform X1 [K23600]
